7,8-dihydroneopterin triphosphate biosynthesis in Methylacidimicrobium cyclopophantes

Class: Cofactor biosynthesis. Proteins placed by automatic annotation (unreviewed entries).

Sub-pathway: 7,8-dihydroneopterin triphosphate from GTP
Step 1 of 1: GTP cyclohydrolase I (EC 3.5.4.16). Genes: folE2 (MAMC_01039, A0A5E6MLN3)
  GTP + H2O = 7,8-dihydroneopterin 3'-triphosphate + formate + H(+) [RHEA:17473]
